One subsystem of EMBL GEMs Halomonas smyrnensis AAD6, a genome-scale metabolic model of Halomonas smyrnensis AAD6: 4 reactions and 10 genes.
The model file names no subsystems; reactions are grouped by the subsystem or pathway that their identifiers have in BiGG, VMH, KEGG or MetaCyc, so a group may be only a fragment of its pathway.

reaction | equation | compartment | EC | gene rule | PMID
Methylglyoxal synthase | Dihydroxyacetone phosphate -> Methylglyoxal + Phosphate | cytosol | 4.2.3.3 | WP_016855856.1 (can also be spontaneous) | -
Aldose reductase (methylglyoxal) | H+ + Methylglyoxal + NADPH -> Acetol + NADP+ | cytosol | 1.1.1.- | WP_016854260.1 or WP_016855291.1 or WP_016856328.1 or WP_016856505.1 or WP_026068497.1 | -
Lactoylglutathione lyase | Reduced glutathione + Methylglyoxal -> (R)-S-Lactoylglutathione | cytosol | 4.4.1.5 | WP_016854053.1 or WP_016855213.1 | -
Hydroxyacylglutathione hydrolase | H2O + (R)-S-Lactoylglutathione -> Reduced glutathione + H+ + D-Lactate | cytosol | 3.1.2.6 | WP_016854977.1 or WP_016856613.1 | -

Subsystem: Methylglyoxal Metabolism